Carbon fixation pathways in prokaryotes - Thermoplasma volcanium
KEGG pathway tvo00720
Organism: Thermoplasma volcanium (Prokaryotes > Archaea > Thermoplasmatota > Thermoplasma)
Genes are placed on KEGG's reference pathway by orthology. The organism may not use every step.
Class: Metabolism > Energy metabolism

Carbon fixation is an important pathway for autotrophs living in various environments. Plants and cyanobacteria fix CO2 as organic compounds using solar energy mainly by the reductive pentose phosphate cycle (also called Calvin cycle, Calvin-Benson cycle, or Calvin-Benson-Bassham cycle). There are, at least, five additional carbon fixation pathways known to exist in autotrophic bacteria and archaea, which differ in reducing compounds, energy source, and oxygen sensitivity of enzymes. (i) The reductive citric acid cycle (Arnon-Buchanan cycle) is found in microaerophiles and anaerobes, such as green sulfur bacteria. In one complete turn of this cycle, four molecules of CO2 are fixed by the enzymes that are sensitive to oxygen, resulting in the production of one molecule of oxaloacetate, which is itself an intermediate of the cycle. (ii) The reductive acetyl-CoA pathway (Wood-Ljungdahl pathway) is found in strictly anaerobic bacteria and archaea (Proteobacteria, Planctomycetes, Spirochaetes, and Euryarchaeota), some of which are methane-forming. A bifunctional enzyme, carbon monoxide dehydrogenase/acetyl-CoA synthase, catalyzes the reactions from CO2 to CO and from CO2 to a methyl group, and then to generate acetyl-CoA. (iii) The 3-hydroxypropionate bicycle is found in some green non-sulphur bacteria of the family Chloroflexaceae. In one complete turn of this bicycle, three molecules of bicarbonate are converted into one molecule of pyruvate. In addition, this bicycle provides the secondary benefit of useful intermediates for biosynthesis: acetyl-CoA, glyoxylate, and succinyl-CoA. (iv) The hydroxypropionate-hydroxybutyrate cycle is found in aerobic Crenarchaeota, Acidianus, Metallosphaera, and Sulfolobales. Some of the intermediates and the carboxylation reactions are the same as in the 3-hydroxypropionate bicycle. One complete turn of this cycle generates two molecules of acetyl-CoA, one of which is reutilized in the the cycle and the other is removed for cell material biosynthesis. (v) The dicarboxylate-hydroxybutyrate cycle was named after its intermediates: succinate (a kind of dicarboxylate) and hydroxybutyrate. This cycle has been found only in Ignicoccus hospitals, a strictly anaerobic hyperthermophilic archaea. Recent genome study suggests that this cycle may exist in Desulfurococcales (to which Ignicoccus belongs) and Thermoproteales (a taxon close to the origin of archaea). The first half of the cycle, from acetyl-CoA to succinate-CoA, corresponds to the reductive citric acid cycle and the latter half of the cycle, from succinate-CoA to two molecules of acetyl-CoA, corresponds to the hydroxypropionate-hydroxybutyrate cycle.

Reductive citrate cycle (Arnon-Buchanan cycle) (module M00173, partly present)
(1) Acetyl-CoA => Pyruvate. 2 Reduced ferredoxin + Acetyl-CoA + CO2 + 2 H+ <=> 2 Oxidized ferredoxin + Pyruvate + CoA (R01196, EC 1.2.7.1, 1.2.7.11). Catalysed by pyruvate ferredoxin oxidoreductase alpha subunit: TVG0871982; pyruvate ferredoxin oxidoreductase delta subunit: TVG0870807; pyruvate ferredoxin oxidoreductase gamma subunit: TVG0870514; 2-oxoglutarate/2-oxoacid ferredoxin oxidoreductase subunit alpha: TVG0881751, TVG1406112; 2-oxoglutarate/2-oxoacid ferredoxin oxidoreductase subunit beta: TVG0882664, TVG1405258.
(2) Pyruvate => Phosphoenolpyruvate. ATP + Pyruvate + Orthophosphate <=> AMP + Phosphoenolpyruvate + Diphosphate (R00206, EC 2.7.9.1). Catalysed by pyruvate, orthophosphate dikinase: TVG1029756.
(3) Phosphoenolpyruvate => Oxaloacetate. Reaction R00345. No gene is listed for this step.
(4) Oxaloacetate => (S)-Malate. (S)-Malate + NAD+ <=> Oxaloacetate + NADH + H+ (R00342, EC 1.1.1.37). Catalysed by malate dehydrogenase: TVG1151701.
(5) (S)-Malate <=> Fumarate. (S)-Malate <=> Fumarate + H2O (R01082, EC 4.2.1.2). Catalysed by fumarate hydratase, class II: TVG1409429.
(6) Fumarate <=> Succinate. Quinone + Succinate <=> Hydroquinone + Fumarate (R02164, EC 1.3.5.1). Catalysed by succinate dehydrogenase flavoprotein subunit: TVG0761794; succinate dehydrogenase iron-sulfur subunit: TVG0761062; succinate dehydrogenase cytochrome b subunit: TVG0760633; succinate dehydrogenase membrane anchor subunit: TVG0760262.
(7) Succinate => Succinyl-CoA. ATP + Succinate + CoA <=> ADP + Orthophosphate + Succinyl-CoA (R00405, EC 6.2.1.5). Catalysed by succinyl-CoA synthetase alpha subunit: TVG0284189; succinyl-CoA synthetase beta subunit: TVG0285047.
(8) Succinyl-CoA => 2-Oxoglutarate. 2 Reduced ferredoxin + Succinyl-CoA + CO2 + 2 H+ <=> 2 Oxidized ferredoxin + 2-Oxoglutarate + CoA (R01197, EC 1.2.7.11, 1.2.7.3). Catalysed by 2-oxoglutarate/2-oxoacid ferredoxin oxidoreductase subunit alpha: TVG0881751, TVG1406112; 2-oxoglutarate/2-oxoacid ferredoxin oxidoreductase subunit beta: TVG0882664, TVG1405258.
(9) 2-Oxoglutarate => Isocitrate. Isocitrate + NADP+ <=> 2-Oxoglutarate + CO2 + NADPH + H+ (R00267, EC 1.1.1.42). Catalysed by isocitrate dehydrogenase: TVG0201218.
(10) Isocitrate => cis-Aconitate. Isocitrate <=> cis-Aconitate + H2O (R01900, EC 4.2.1.3). Catalysed by aconitate hydratase: TVG0196114.
(11) cis-Aconitate => Citrate. Citrate <=> cis-Aconitate + H2O (R01325, EC 4.2.1.3). Catalysed by aconitate hydratase: TVG0196114.
(12) Citrate => (3S)-Citryl-CoA. Reaction R01322. No gene is listed for this step.
(13) (3S)-Citryl-CoA => Oxaloacetate + Acetyl-CoA. Reaction R00354. No gene is listed for this step.

Further reactions
  Propenoyl-CoA => Propanoyl-CoA. Propanoyl-CoA + NADP+ <=> Propenoyl-CoA + NADPH + H+ (R00919, EC 1.3.1.84). Catalysed by acryloyl-coenzyme A reductase: TVG0995648.
  (R)-Methylmalonyl-CoA <=> Succinyl-CoA (R00833, EC 5.4.99.2). Catalysed by methylmalonyl-CoA mutase, N-terminal domain: TVG0789597; methylmalonyl-CoA mutase, C-terminal domain: TVG0790006.
  Crotonoyl-CoA => (S)-3-Hydroxybutanoyl-CoA. (S)-3-Hydroxybutanoyl-CoA <=> Crotonoyl-CoA + H2O (R03026, EC 4.2.1.17). Catalysed by enoyl-CoA hydratase / 3-hydroxyacyl-CoA dehydrogenase: TVG1375310.
  (S)-3-Hydroxybutanoyl-CoA => Acetoacetyl-CoA. (S)-3-Hydroxybutanoyl-CoA + NAD+ <=> Acetoacetyl-CoA + NADH + H+ (R01975, EC 1.1.1.35). Catalysed by enoyl-CoA hydratase / 3-hydroxyacyl-CoA dehydrogenase: TVG1375310.
  Acetoacetyl-CoA => Acetyl-CoA. 2 Acetyl-CoA <=> CoA + Acetoacetyl-CoA (R00238, EC 2.3.1.9). Catalysed by acetyl-CoA C-acetyltransferase: TVG0067506, TVG0142182, TVG0643747, TVG1323003.
  Formate + Tetrahydrofolate => 10-Formyltetrahydrofolate. Tetrahydrofolate + Formate + ATP <=> ADP + Orthophosphate + 10-Formyltetrahydrofolate (R00943, EC 6.3.4.3). Catalysed by formate--tetrahydrofolate ligase: TVG0090326.
  10-Formyltetrahydrofolate => 5,10-Methenyltetrahydrofolate. 5,10-Methenyltetrahydrofolate + H2O <=> 10-Formyltetrahydrofolate + H+ (R01655, EC 3.5.4.9). Catalysed by methylenetetrahydrofolate dehydrogenase (NADP+) / methenyltetrahydrofolate cyclohydrolase: TVG1072456.
  5,10-Methenyltetrahydrofolate => 5,10-Methylenetetrahydrofolate. 5,10-Methylenetetrahydrofolate + NADP+ <=> 5,10-Methenyltetrahydrofolate + NADPH (R01220, EC 1.5.1.5). Catalysed by methylenetetrahydrofolate dehydrogenase (NADP+) / methenyltetrahydrofolate cyclohydrolase: TVG1072456.
  Acetate => Acetyl-CoA. ATP + Acetate + CoA <=> AMP + Diphosphate + Acetyl-CoA (R00235, EC 6.2.1.1). Catalysed by acetyl-CoA synthetase: TVG1206092, TVG1328971, TVG1331499.

Compounds on the reference map, across all species
CO2; Pyruvate; Acetyl-CoA; 2-Oxoglutarate; Acetate; Oxaloacetate; Succinate; Glyoxylate; Formate; Phosphoenolpyruvate; Malonyl-CoA; Succinyl-CoA; Propanoyl-CoA; Tetrahydrofolate; Fumarate; 5,10-Methylenetetrahydrofolate; (S)-Malate; Citrate; 3-Oxopropanoate; Acetyl phosphate; Succinate semialdehyde; 10-Formyltetrahydrofolate; CO; HCO3-; Isocitrate; Acetoacetyl-CoA; cis-Aconitate; 5-Methyltetrahydrofolate; 5,10-Methenyltetrahydrofolate; (3S)-Citryl-CoA; (S)-Methylmalonyl-CoA; Crotonoyl-CoA; Propenoyl-CoA; 4-Hydroxybutanoic acid; (3S)-Citramalyl-CoA; 3-Hydroxypropanoate; (S)-3-Hydroxybutanoyl-CoA; (R)-Methylmalonyl-CoA; L-Malyl-CoA; 3-Hydroxypropionyl-CoA; L-erythro-3-Methylmalyl-CoA; 2-Methylfumaryl-CoA; 4-Hydroxybutyryl-CoA; 3-Methylfumaryl-CoA

Related pathways
  Carbon fixation by Calvin cycle
